Organism: Desulfatibacillum aliphaticivorans. Proteins placed by automatic annotation (unreviewed entries).

Member: acyl phosphate:glycerol-3-phosphate acyltransferase (EC 2.3.1.275). Genes: plsY (Dalk_3166, B8FGE7)
  an acyl phosphate + sn-glycerol 3-phosphate = a 1-acyl-sn-glycero-3-phosphate + phosphate [RHEA:34075]

Pathway: phospholipid metabolism (lipid metabolism) in Desulfatibacillum aliphaticivorans.
